Sphingolipid metabolism - Sanguibacter keddieii
KEGG pathway ske00600
Organism: Sanguibacter keddieii (Prokaryotes > Bacteria > Actinomycetota > Sanguibacter)
Genes are placed on KEGG's reference pathway by orthology. The organism may not use every step.
Class: Metabolism > Lipid metabolism

Reactions
* Digalactosylceramide => Galactosylceramide. Digalactosylceramide + H2O <=> Galactosylceramide + D-Galactose (R04019, EC 3.2.1.22). Catalysed by alpha-galactosidase: Sked_01850; alpha-galactosidase: Sked_01910, Sked_32900, Sked_31550, Sked_02790.
* Glucosylceramide => N-Acylsphingosine. Glucosylceramide + H2O <=> D-Glucose + N-Acylsphingosine (R01498, EC 3.2.1.45). Catalysed by glucosylceramidase: Sked_34530.
* Lactosylceramide => Glucosylceramide. Lactosylceramide + H2O <=> Glucosylceramide + D-Galactose (R03355, EC 3.2.1.23). Catalysed by beta-galactosidase: Sked_14320.
* Gangliotriaosylceramide-II3 sulfate => Lactosylceramide sulfate. Gangliotriaosylceramide-II3 sulfate + H2O <=> Lactosylceramide sulfate + N-Acetyl-D-galactosamine (R12963, EC 3.2.1.52). Catalysed by hexosaminidase: Sked_08320, Sked_00650.
* Globoside => alpha-D-Galactosyl-(1->4)-beta-D-galactosyl-(1->4)-beta-D-glucosyl-(1<->1)-ceramide. alpha-D-Galactosyl-(1->4)-beta-D-galactosyl-(1->4)-beta-D-glucosyl-(1<->1)-ceramide + N-Acetyl-D-galactosamine <=> Globoside + H2O (R04184, EC 3.2.1.52). Catalysed by hexosaminidase: Sked_08320, Sked_00650.
* alpha-D-Galactosyl-(1->4)-beta-D-galactosyl-(1->4)-beta-D-glucosyl-(1<->1)-ceramide => Lactosylceramide. alpha-D-Galactosyl-(1->4)-beta-D-galactosyl-(1->4)-beta-D-glucosyl-(1<->1)-ceramide + H2O <=> D-Galactose + Lactosylceramide (R03618, EC 3.2.1.22). Catalysed by alpha-galactosidase: Sked_01850; alpha-galactosidase: Sked_01910, Sked_32900, Sked_31550, Sked_02790.
* N-Acetyl-D-galactosaminyl-(N-acetylneuraminyl)-D-galactosyl-D-glucosylceramide => GM3. N-Acetyl-D-galactosaminyl-(N-acetylneuraminyl)-D-galactosyl-D-glucosylceramide + H2O <=> GM3 + N-Acetyl-D-galactosamine (R04586, EC 3.2.1.52). Catalysed by hexosaminidase: Sked_08320, Sked_00650.
* GA2 => Lactosylceramide. GA2 + H2O <=> Lactosylceramide + N-Acetyl-D-galactosamine (R03492, EC 3.2.1.52). Catalysed by hexosaminidase: Sked_08320, Sked_00650.
* D-Glucosylsphingosine => Sphingosine. D-Glucosylsphingosine + H2O <=> D-Glucose + Sphingosine (R13178, EC 3.2.1.45). Catalysed by glucosylceramidase: Sked_34530.
